Roseitalea-porphyridii (paromita98/RECONSTRUCTION-OF-GENOME-SCALE-METABOLIC-MODEL): fluoroacetate and fluorothreonine biosynthesis
Organism: Roseitalea porphyridii
12 reactions and 8 genes.

1. Adenosine:phosphate alpha-D-ribosyltransferase, EC 2.4.2.1
   Phosphate + Adenosine ⇌ Adenine + Ribose 1-phosphate  (cytosol)
   Genes: NZ_CP036532_1_2338307_2337651
   KEGG R01561; MetaNetX MNXR103343

2. Deoxyadenosine:orthophosphate ribosyltransferase, EC 2.4.2.1
   Phosphate + Deoxyadenosine ⇌ Adenine + deoxyribose-1-phosphate  (cytosol)
   Genes: NZ_CP036532_1_2338307_2337651
   KEGG R02557; MetaNetX MNXR103344

3. Deoxyguanosine:orthophosphate ribosyltransferase, EC 2.4.2.2, 2.4.2.4
   Phosphate + Deoxyguanosine ⇌ Guanine + deoxyribose-1-phosphate  (cytosol)
   Genes: NZ_CP036532_1_2338307_2337651 or NZ_CP036532_1_340185_338920
   KEGG R01969; MetaNetX MNXR103346

4. guanosine:phosphate alpha-D-ribosyltransferase, EC 2.4.2.1
   Phosphate + Guanosine ⇌ Ribose 1-phosphate + Guanine  (cytosol)
   Genes: NZ_CP036532_1_2338307_2337651
   KEGG R02147; MetaNetX MNXR103345

5. inosine:phosphate alpha-D-ribosyltransferase, EC 2.4.2.1
   Phosphate + Inosine ⇌ Ribose 1-phosphate + HYXN  (cytosol)
   Genes: NZ_CP036532_1_2338307_2337651
   KEGG R01863; MetaNetX MNXR103347

6. Deoxyinosine:orthophosphate ribosyltransferase, EC 2.4.2.2, 2.4.2.4
   Phosphate + Deoxyinosine ⇌ HYXN + deoxyribose-1-phosphate  (cytosol)
   Genes: NZ_CP036532_1_2338307_2337651 or NZ_CP036532_1_340185_338920
   KEGG R02748; MetaNetX MNXR103348

7. deoxyuridine:orthophosphate 2-deoxy-D-ribosyltransferase, EC 2.4.2.2, 2.4.2.4
   Phosphate + Deoxyuridine ⇌ Uracil + deoxyribose-1-phosphate  (cytosol)
   Genes: NZ_CP036532_1_2338307_2337651 or NZ_CP036532_1_340185_338920
   KEGG R02484; MetaNetX MNXR97818

8. purine-nucleoside:phosphate ribosyltransferase, EC 2.4.2.1
   Phosphate + Nebularine ⇌ Ribose 1-phosphate + Purine  (cytosol)
   Genes: NZ_CP036532_1_2338307_2337651
   KEGG R08368; MetaNetX MNXR103350

9. N-Ribosylnicotinamide:orthophosphate ribosyltransferase, EC 2.4.2.1
   Phosphate + N-Ribosylnicotinamide → H+ + Ribose 1-phosphate + Nicotinamide  (cytosol)
   Genes: NZ_CP036532_1_2338307_2337651
   KEGG R02294; MetaNetX MNXR103048

10. Nicotinate D-ribonucleoside:orthophosphate ribosyltransferase, EC 2.4.2.1
   Phosphate + Nicotinate D-ribonucleoside → H+ + Ribose 1-phosphate + Niacin  (cytosol)
   Genes: NZ_CP036532_1_2338307_2337651
   KEGG R02295; MetaNetX MNXR102011

11. Xanthosine:orthophosphate ribosyltransferase, EC 2.4.2.1
   Phosphate + Xanthosine → Ribose 1-phosphate + XAN  (cytosol)
   Genes: NZ_CP036532_1_2338307_2337651
   KEGG R02297; MetaNetX MNXR103349

12. fluoroacetaldehyde:NAD+ oxidoreductase, EC 1.2.1.69
   H2O + NAD + Fluoroacetaldehyde ⇌ 2 H+ + NADH + HFA  (cytosol)
   Genes: NZ_CP036532_1_1265319_1264015 or NZ_CP036532_1_2249264_2247795 or NZ_CP036532_1_3247791_3246301 or NZ_CP036532_1_3283718_3282306 or NZ_CP036532_1_577735_579153 or NZ_CP036532_1_674097_675524
   KEGG R07156; MetaNetX MNXR110855

Genes: NZ_CP036532_1_2338307_2337651, NZ_CP036532_1_340185_338920, NZ_CP036532_1_1265319_1264015, NZ_CP036532_1_2249264_2247795, NZ_CP036532_1_3247791_3246301, NZ_CP036532_1_3283718_3282306, NZ_CP036532_1_577735_579153, NZ_CP036532_1_674097_675524